# Multi-process regulation > Programmed Cell Death (PCD) system > LSD-interacting PCD regulatory protein (GILP)

Organism: Musa acuminata
Source: MapMan bin assignment (PLAZA 5.0)

Genes assigned to this bin (1):
- Ma09_g01120

Identifier: 27.2.2
Parent bin: Multi-process regulation > Programmed Cell Death (PCD) system
